Pathway: Lysine biosynthesis - Staphylococcus debuckii
KEGG pathway sdb00300
Organism: Staphylococcus debuckii (Prokaryotes > Bacteria > Bacilli > Staphylococcus)
The steps and any description are KEGG's general ones. This genome's genes are matched to them by orthology.
Class: Metabolism > Amino acid metabolism

## Lysine biosynthesis, acetyl-DAP pathway, aspartate => lysine (module M00525, partly present)
Step 1: L-Aspartate => 4-Phospho-L-aspartate. ATP + L-Aspartate <=> ADP + 4-Phospho-L-aspartate (R00480, EC 2.7.2.4). Catalysed by aspartate kinase: CNQ82_06685, CNQ82_07015.
Step 2: 4-Phospho-L-aspartate => L-Aspartate 4-semialdehyde. L-Aspartate 4-semialdehyde + Orthophosphate + NADP+ <=> 4-Phospho-L-aspartate + NADPH + H+ (R02291, EC 1.2.1.11). Catalysed by aspartate-semialdehyde dehydrogenase: CNQ82_07020.
Step 3: L-Aspartate 4-semialdehyde => (2S,4S)-4-Hydroxy-2,3,4,5-tetrahydrodipicolinate. L-Aspartate 4-semialdehyde + Pyruvate <=> (2S,4S)-4-Hydroxy-2,3,4,5-tetrahydrodipicolinate + H2O (R10147, EC 4.3.3.7). Catalysed by 4-hydroxy-tetrahydrodipicolinate synthase: CNQ82_07025.
Step 4: (2S,4S)-4-Hydroxy-2,3,4,5-tetrahydrodipicolinate => 2,3,4,5-Tetrahydrodipicolinate. 2,3,4,5-Tetrahydrodipicolinate + NAD+ + H2O <=> (2S,4S)-4-Hydroxy-2,3,4,5-tetrahydrodipicolinate + NADH + H+ (R04198, EC 1.17.1.8). Catalysed by 4-hydroxy-tetrahydrodipicolinate reductase: CNQ82_07030. Alternatively: 2,3,4,5-Tetrahydrodipicolinate + NADP+ + H2O <=> (2S,4S)-4-Hydroxy-2,3,4,5-tetrahydrodipicolinate + NADPH + H+ (R04199, EC 1.17.1.8). Catalysed by 4-hydroxy-tetrahydrodipicolinate reductase: CNQ82_07030.
Step 5: 2,3,4,5-Tetrahydrodipicolinate => N-Acetyl-L-2-amino-6-oxopimelate. 2,3,4,5-Tetrahydrodipicolinate + Acetyl-CoA + H2O <=> N-Acetyl-L-2-amino-6-oxopimelate + CoA (R04364, EC 2.3.1.89). Catalysed by tetrahydrodipicolinate N-acetyltransferase: dapD (CNQ82_07035).
Step 6: N-Acetyl-L-2-amino-6-oxopimelate => N6-Acetyl-LL-2,6-diaminoheptanedioate. N6-Acetyl-LL-2,6-diaminoheptanedioate + 2-Oxoglutarate <=> N-Acetyl-L-2-amino-6-oxopimelate + L-Glutamate (R04467, EC 2.6.1.-). Catalysed by aminotransferase: CNQ82_05020.
Step 7: N6-Acetyl-LL-2,6-diaminoheptanedioate <=> LL-2,6-Diaminoheptanedioate. Reaction R02733. No gene is listed for this step.
Step 8: LL-2,6-Diaminoheptanedioate <=> meso-2,6-Diaminoheptanedioate. Reaction R02735. No gene is listed for this step.
Step 9: meso-2,6-Diaminoheptanedioate => L-Lysine. meso-2,6-Diaminoheptanedioate <=> L-Lysine + CO2 (R00451, EC 4.1.1.20). Catalysed by diaminopimelate decarboxylase: lysA (CNQ82_07050).

## Further reactions
  N-Succinyl-LL-2,6-diaminoheptanedioate => LL-2,6-Diaminoheptanedioate. N-Succinyl-LL-2,6-diaminoheptanedioate + H2O <=> Succinate + LL-2,6-Diaminoheptanedioate (R02734, EC 3.5.1.18). Catalysed by succinyl-diaminopimelate desuccinylase: CNQ82_00860, CNQ82_01600, CNQ82_01685, CNQ82_08315, pepV (CNQ82_08580).
  UDP-N-acetylmuramoyl-L-alanyl-gamma-D-glutamyl-meso-2,6-diaminopimelate => UDP-N-acetylmuramoyl-L-alanyl-D-glutamyl-6-carboxy-L-lysyl-D-alanyl-D-alanine. ATP + UDP-N-acetylmuramoyl-L-alanyl-gamma-D-glutamyl-meso-2,6-diaminopimelate + D-Alanyl-D-alanine <=> ADP + Orthophosphate + UDP-N-acetylmuramoyl-L-alanyl-D-glutamyl-6-carboxy-L-lysyl-D-alanyl-D-alanine (R04617, EC 6.3.2.10). Catalysed by UDP-N-acetylmuramoyl-tripeptide--D-alanyl-D-alanine ligase: CNQ82_09825.
  L-Homoserine <=> L-Aspartate 4-semialdehyde. L-Homoserine + NAD+ <=> L-Aspartate 4-semialdehyde + NADH + H+ (R01773, EC 1.1.1.3). Catalysed by homoserine dehydrogenase: CNQ82_06690.
  L-Homoserine <=> L-Aspartate 4-semialdehyde. L-Homoserine + NADP+ <=> L-Aspartate 4-semialdehyde + NADPH + H+ (R01775, EC 1.1.1.3). Catalysed by homoserine dehydrogenase: CNQ82_06690.
